FAD biosynthesis in Sciurus vulgaris

Class: Cofactor biosynthesis. Proteins placed by automatic annotation (unreviewed entries).

Sub-pathway: FAD from FMN
Step 1 of 1: FAD synthase (EC 2.7.7.2). Genes: FLAD1 (A0A8D2D4D8)
  FMN + ATP + H(+) = FAD + diphosphate [RHEA:17237]
